Formaldehyde degradation in Paracoccus lichenicola

Class: One-carbon metabolism. Proteins placed by automatic annotation (unreviewed entries).

Sub-pathway: formate from formaldehyde (glutathione route)
Step 1 of 3: S-(hydroxymethyl)glutathione synthase (EC 4.4.1.22). Genes: gfa (GIY56_10940, A0A6L6HNR5)
  S-(hydroxymethyl)glutathione = glutathione + formaldehyde [RHEA:22488]
